Organism: Malus domestica
Source: MapMan bin assignment (PLAZA 5.0)

Genes assigned to this bin (2):
- MD01G1103100
- MD07G1169800

MapMan bin: Vesicle trafficking > exocytic trafficking > Exocyst complex > component SEC8
Identifier: 22.5.1.5
Parent bin: Vesicle trafficking > exocytic trafficking > Exocyst complex
